Fatty acid beta-oxidation in Fusarium napiforme

Class: Lipid metabolism. Proteins placed by automatic annotation (unreviewed entries).

Member: enoyl-CoA hydratase 2 (EC 4.2.1.119); (3R)-hydroxyacyl-CoA dehydrogenase (EC 1.1.1.n12). Genes: FNAPI_11099 (A0A8H5MSF3)
  a (3R)-3-hydroxyacyl-CoA = a (2E)-enoyl-CoA + H2O [RHEA:26526]
  a (3R)-3-hydroxyacyl-CoA + NAD(+) = a 3-oxoacyl-CoA + NADH + H(+) [RHEA:32711]
Other members. Genes: FNAPI_9943 (A0A8H5ISJ7), FNAPI_9785 (A0A8H5IUF7)
